D-glycero-D-manno-heptose 7-phosphate biosynthesis in Hanamia caeni

Class: Carbohydrate biosynthesis. Proteins placed by automatic annotation (unreviewed entries).

Sub-pathway: D-glycero-alpha-D-manno-heptose 7-phosphate and D-glycero-beta-D-manno-heptose 7-phosphate from sedoheptulose 7-phosphate
Step 1 of 1: D-sedoheptulose-7-phosphate isomerase (EC 5.3.1.28). Genes: gmhA (EFY79_13355, A0A3M9NBR4)
  2 D-sedoheptulose 7-phosphate = D-glycero-alpha-D-manno-heptose 7-phosphate + D-glycero-beta-D-manno-heptose 7-phosphate [RHEA:27489]
